1,3-β-D-glucan biosynthesis

Organism: Oryza rufipogon
Source: OrufipogonCyc enzyme list, placed on PMN pathways by enzyme name (computationally predicted pathway/genome database)

Reactions in order:
1. UDP-α-D-glucose + a 1,3-β-D-glucan => a 1,3-β-D-glucan + UDP (EC 2.4.1.34; 13-BETA-GLUCAN-SYNTHASE-RXN)
   enzyme: callose synthase, encoded by ORUFI06G05380, ORUFI02G10460, ORUFI06G30090, ORUFI02G40140, ORUFI03G01290, ORUFI03G01980, ORUFI01G20660, ORUFI01G20690, ORUFI01G29080, ORUFI01G34400, ORUFI06G00820

Genes (11): ORUFI06G05380, ORUFI02G10460, ORUFI06G30090, ORUFI02G40140, ORUFI03G01290, ORUFI03G01980, ORUFI01G20660, ORUFI01G20690, ORUFI01G29080, ORUFI01G34400, ORUFI06G00820

Identifier: PWY-6773
Synonyms: callose biosynthesis
Pathway class: Polysaccharide Biosynthesis
Evidence in the reference record: computational

Summary (from the reference record of this pathway):
Cell walls of higher plants contain callose, which is a linear homopolysaccharide made up a 1,3-β-D-glucan with β-1,6 branches. Callose plays an important role in many processes associated with plant development and in response to environmental stimuli in the form of abiotic and biotic stresses. Callose is also a transitory component of cell plate involved in the formation of new walls during cell division. It is a structural component of plasmodesmatal canals, and is also found in developing cell walls of fibre cells and cotton seed hairs [PMID 19410266]. The source for the sugar units for callose biosynthesis is UDP-D-glucose, and the main enzyme in callose biosynthesis is callose synthase. The molecular mechanism underlying callose biosynthesis is still poorly understood. Molecular studies have revealed a set of genes in Arabidopsis genome that catalyze and degrade callose [PMID 19286936]. 12 glucan synthase like (GSL) genes appear to be involved in male gametogenesis in Arabidopsis [PMID 18315544]. Two genes, GSL1 and GSL5, are also known to play a role in pollen development and fertility [PMID 16021399]. Callose is degraded by β-1,3-glucanases [PMID 11785931]. See [PMID 19816126] for a review.
